Organism: Streptococcus troglodytae. Proteins placed by automatic annotation (unreviewed entries).

Sub-pathway: glutathione from L-cysteine and L-glutamate
Step 1 of 2: glutamate--cysteine ligase (EC 6.3.2.2); glutathione synthase (EC 6.3.2.3). Genes: gshAB (SRT_18500, A0A1L7LLQ9)
  L-cysteine + L-glutamate + ATP = gamma-L-glutamyl-L-cysteine + ADP + phosphate + H(+) [RHEA:13285]
  gamma-L-glutamyl-L-cysteine + glycine + ATP = glutathione + ADP + phosphate + H(+) [RHEA:13557]

Pathway: glutathione biosynthesis (sulfur metabolism) in Streptococcus troglodytae.
